Aromatic Compounds Degradation, B Ketoadipate pathway in Burkholderia mallei ATCC 23344
Subsystem of EMBL GEMs Burkholderia mallei ATCC 23344, a genome-scale metabolic model of Burkholderia mallei ATCC 23344. It holds 21 reactions and 22 genes.
The model file names no subsystems; reactions are grouped by the subsystem or pathway that their identifiers have in BiGG, VMH, KEGG or MetaCyc, so a group may be only a fragment of its pathway.

1. 4 hydroxybenzoate NADPHoxygen oxidoreductase  3 hydroxylating (4HBHYOX), EC 1.14.13.33
   4-Hydroxybenzoate + H+ + NADPH + O2 → H2O + NADP+ + 3,4-Dihydroxybenzoate  (cytosol)
   Genes: YP_104900.1

2. Protocatechuate 3 4 dioxygenase (PCADYOX), EC 1.13.11.3
   O2 + 3,4-Dihydroxybenzoate → 2 H+ + Cis,cis-Butadiene-1,2,4-tricarboxylate  (cytosol)
   Genes: YP_105656.1 and YP_105657.1

3. MUCCY kt (MUCCY_kt), EC 5.5.1.2
   H+ + Cis,cis-Butadiene-1,2,4-tricarboxylate → 4-Carboxymuconolactone  (cytosol)
   Genes: YP_104903.1

4. 4CMLCL kt (4CMLCL_kt), EC 4.1.1.44
   H+ + 4-Carboxymuconolactone → CO2 + 5-Oxo-4,5-dihydrofuran-2-acetate  (cytosol)
   Genes: YP_105913.1

5. Mucolactone isomerase (MUCLI), EC 5.3.3.4
   Mucolactone ⇌ 5-Oxo-4,5-dihydrofuran-2-acetate  (cytosol)
   Genes: YP_105025.1

6. 3-oxoadipate enol-lactone hydrolase (OXOAEL), EC 3.1.1.24
   H2O + 5-Oxo-4,5-dihydrofuran-2-acetate → H+ + 3-Oxoadipate  (cytosol)
   Genes: YP_102790.1 or YP_104400.1

7. 3-oxoadipate CoA-transferase (3OADPCOAT), EC 2.8.3.6
   Succinyl-CoA + 3-Oxoadipate → 3-Oxoadipyl-CoA + Succinate  (cytosol)
   Genes: YP_104901.1 and YP_104902.1

8. Benzoate 1,2-dioxygenase (BZ12DOX), EC 1.14.12.10
   H+ + NADH + O2 + Benzoate → NAD+ + Cis-1,2-Dihydroxycyclohexa-3,5-diene-1-carboxylate  (cytosol)
   Genes: (YP_105013.1 and YP_105014.1) or (YP_105013.1 and YP_105014.1 and YP_105015.1)

9. 1,2-dihydrodihydroxybenzoate dehydrogenase (BZDIOLDH), EC 1.3.1.25
   NAD+ + Cis-1,2-Dihydroxycyclohexa-3,5-diene-1-carboxylate → CO2 + NADH + Catechol  (cytosol)
   Genes: YP_105012.1

10. Catechol 1,2-dioxygenase; (CATDOX), EC 1.13.11.1
   O2 + Catechol → 2 H+ + Cis,cis-Muconate  (cytosol)
   Genes: YP_105026.1

11. Muconate cycloisomerase (MUCCYCI), EC 5.5.1.1
   H+ + Cis,cis-Muconate ⇌ Mucolactone  (cytosol)
   Genes: YP_105027.1

12. Feruloyl coenzyme A synthetase  AMP forming (CAFFCOA), EC 6.2.1.12
   ATP + CoA + 3,4-Dihydroxy-trans-cinnamate → AMP + Diphosphate + Caffeoyl-CoA  (cytosol)

13. Enoyl CoA hydratasealdolase (CACOAHA)
   H2O + Caffeoyl-CoA → Acetyl-CoA + 3,4-dihydroxybenzaldehyde  (cytosol)
   Genes: YP_105383.1

14. VNDH 3 (VNDH_3)
   H2O + NAD+ + 3,4-dihydroxybenzaldehyde → 2 H+ + NADH + 3,4-Dihydroxybenzoate  (cytosol)
   Genes: YP_105384.1

15. Coniferyl alcohol dehydrogenase (COALCDH)
   NAD+ + Coniferol → H+ + NADH + Coniferyl aldehyde  (cytosol)

16. Coniferyl aldehyde dehydrogenase (COALDDH), EC 1.2.1.68
   H2O + NAD+ + Coniferyl aldehyde → 2 H+ + NADH + Ferulate  (cytosol)
   Genes: YP_104746.1

17. Feruloyl coenzyme A synthetase  AMP forming (FERULCOAS), EC 6.2.1.34
   ATP + CoA + Ferulate → AMP + Diphosphate + Feruloyl-CoA  (cytosol)

18. Enoyl coa hydratasealdolase (FCOAHA), EC 4.1.2.41
   H2O + Feruloyl-CoA → Acetyl-CoA + Vanillin  (cytosol)
   Genes: YP_105383.1

19. VanillinNAD oxidoreductase (VNDH), EC 1.2.1.67
   H2O + NAD+ + Vanillin → 2 H+ + NADH + Vanillate  (cytosol)
   Genes: YP_105384.1

20. Vanillateoxygen oxidoreductase  demethylating (VNTDM), EC 1.14.13.82
   H+ + NADH + O2 + Vanillate → Formaldehyde + H2O + NAD+ + 3,4-Dihydroxybenzoate  (cytosol)
   Genes: YP_105952.1 and YP_106239.1

21. Dehydroshikimate dehydratase (DHSKDH), EC 4.2.1.118
   3-Dehydroshikimate → H2O + 3,4-Dihydroxybenzoate  (cytosol)
   Genes: YP_105549.1

Genes: YP_104901.1, YP_104902.1, YP_105913.1, YP_104900.1, YP_105013.1, YP_105014.1, YP_105015.1, YP_105012.1, YP_105383.1, YP_105026.1, YP_104746.1, YP_105549.1, YP_105027.1, YP_104903.1, YP_105025.1, YP_102790.1, YP_104400.1, YP_105656.1, YP_105657.1, YP_105384.1, YP_105952.1, YP_106239.1